Menaquinone biosynthesis in Pelagivirga sediminicola

Class: Quinol/quinone metabolism. Proteins placed by automatic annotation (unreviewed entries).

Sub-pathway: menaquinol from 1,4-dihydroxy-2-naphthoate
Step 2 of 2: demethylmenaquinone methyltransferase (EC 2.1.1.163); 2-methoxy-6-polyprenyl-1,4-benzoquinol methylase (EC 2.1.1.201). Genes: ubiE (DC366_11305, A0A2T7G5L3)
  a 2-demethylmenaquinol + S-adenosyl-L-methionine = a menaquinol + S-adenosyl-L-homocysteine + H(+) [RHEA:42640]
  a 2-methoxy-6-(all-trans-polyprenyl)benzene-1,4-diol + S-adenosyl-L-methionine = a 5-methoxy-2-methyl-3-(all-trans-polyprenyl)benzene-1,4-diol + S-adenosyl-L-homocysteine + H(+) [RHEA:28286]
